Organism: Rattus norvegicus (translated from human by orthology)
Evidence: text mining, prediction, high-throughput screens or automatic expansion of pathway diagrams; not curated as such by hand

Text-mined or predicted regulation:
Transcription factors without a cited paper, each regulates transcription of [this gene product]: A0A8I5ZMQ8, E2f4, Egr1, Ets1, Fos, Foxp1, Hnf4a, Mitf, Prdm14, Tfap2c [PAZAR, DoRothEA confidence D]; Mbd1, Relb, Usf2 [ReMap, DoRothEA confidence D]; Nfyb, Rad21, Suz12, Tcf12 [ENCODE-proximal]

Target: A6HM54
Identifier: A6HM54